# Protein biosynthesis > translation initiation > mRNA loading > eIF4F mRNA unwinding complex > component eIF4E

Organism: Populus trichocarpa
Source: MapMan bin assignment (PLAZA 5.0)

Genes assigned to this bin (1):
- LOC7471841 (eukaryotic translation initiation factor 4E-2)

Identifier: 17.4.2.3.1
Parent bin: Protein biosynthesis > translation initiation > mRNA loading > eIF4F mRNA unwinding complex
